CCNH
Organism: Homo sapiens

Predicted complexes listed under this subunit:
ERCC5, CCNH [hu.MAP]
ERCC5, CDK7, CCNH, MNAT1 [hu.MAP2]